A KEGG organism pathway
Organism: Pseudomonas mandelii (Prokaryotes > Bacteria > other Gammaproteobacteria > Pseudomonas)
The steps and any description are KEGG's general ones. This genome's genes are matched to them by orthology.

[Reaction sequence 1]
(1) 5-Phospho-alpha-D-ribose 1-diphosphate + L-Glutamine => 5-Phosphoribosylamine. 5-Phosphoribosylamine + Diphosphate + L-Glutamate <=> L-Glutamine + 5-Phospho-alpha-D-ribose 1-diphosphate + H2O (R01072, EC 2.4.2.14). Catalysed by amidophosphoribosyltransferase: OU5_5637.
(2) 5-Phosphoribosylamine => 5'-Phosphoribosylglycinamide. ATP + 5-Phosphoribosylamine + Glycine <=> ADP + Orthophosphate + 5'-Phosphoribosylglycinamide (R04144, EC 6.3.4.13). Catalysed by phosphoribosylamine---glycine ligase: purD (OU5_2840).
(3) 5'-Phosphoribosylglycinamide => 5'-Phosphoribosyl-N-formylglycinamide. 10-Formyltetrahydrofolate + 5'-Phosphoribosylglycinamide <=> Tetrahydrofolate + 5'-Phosphoribosyl-N-formylglycinamide (R04325, EC 2.1.2.2). Catalysed by phosphoribosylglycinamide formyltransferase 1: OU5_5251. Alternatively: Formate + ATP + 5'-Phosphoribosylglycinamide <=> ADP + Orthophosphate + 5'-Phosphoribosyl-N-formylglycinamide (R06974, EC 6.3.1.21). Catalysed by phosphoribosylglycinamide formyltransferase 2: purT (OU5_2384).
(4) 5'-Phosphoribosyl-N-formylglycinamide => 2-(Formamido)-N1-(5'-phosphoribosyl)acetamidine. ATP + 5'-Phosphoribosyl-N-formylglycinamide + L-Glutamine + H2O <=> ADP + Orthophosphate + 2-(Formamido)-N1-(5'-phosphoribosyl)acetamidine + L-Glutamate (R04463, EC 6.3.5.3). Catalysed by phosphoribosylformylglycinamidine synthase: purL (OU5_2397).
(5) 2-(Formamido)-N1-(5'-phosphoribosyl)acetamidine => Aminoimidazole ribotide. ATP + 2-(Formamido)-N1-(5'-phosphoribosyl)acetamidine <=> ADP + Orthophosphate + Aminoimidazole ribotide (R04208, EC 6.3.3.1). Catalysed by phosphoribosylformylglycinamidine cyclo-ligase: OU5_5252.
(6) Aminoimidazole ribotide => 5-Carboxyamino-1-(5-phospho-D-ribosyl)imidazole. ATP + Aminoimidazole ribotide + HCO3- <=> ADP + Orthophosphate + 5-Carboxyamino-1-(5-phospho-D-ribosyl)imidazole (R07404, EC 6.3.4.18). Catalysed by 5-(carboxyamino)imidazole ribonucleotide synthase: OU5_3542.
(7) 5-Carboxyamino-1-(5-phospho-D-ribosyl)imidazole <=> 1-(5-Phospho-D-ribosyl)-5-amino-4-imidazolecarboxylate (R07405, EC 5.4.99.18). Catalysed by 5-(carboxyamino)imidazole ribonucleotide mutase: purE (OU5_3541).
(8) 1-(5-Phospho-D-ribosyl)-5-amino-4-imidazolecarboxylate <=> 1-(5'-Phosphoribosyl)-5-amino-4-(N-succinocarboxamide)-imidazole. ATP + 1-(5-Phospho-D-ribosyl)-5-amino-4-imidazolecarboxylate + L-Aspartate <=> ADP + Orthophosphate + 1-(5'-Phosphoribosyl)-5-amino-4-(N-succinocarboxamide)-imidazole (R04591, EC 6.3.2.6). Catalysed by phosphoribosylaminoimidazole-succinocarboxamide synthase: purC (OU5_2002).
(9) 1-(5'-Phosphoribosyl)-5-amino-4-(N-succinocarboxamide)-imidazole <=> 1-(5'-Phosphoribosyl)-5-amino-4-imidazolecarboxamide. 1-(5'-Phosphoribosyl)-5-amino-4-(N-succinocarboxamide)-imidazole <=> Fumarate + 1-(5'-Phosphoribosyl)-5-amino-4-imidazolecarboxamide (R04559, EC 4.3.2.2). Catalysed by adenylosuccinate lyase: OU5_1181.
(10) 1-(5'-Phosphoribosyl)-5-amino-4-imidazolecarboxamide => 1-(5'-Phosphoribosyl)-5-formamido-4-imidazolecarboxamide. 10-Formyltetrahydrofolate + 1-(5'-Phosphoribosyl)-5-amino-4-imidazolecarboxamide <=> Tetrahydrofolate + 1-(5'-Phosphoribosyl)-5-formamido-4-imidazolecarboxamide (R04560, EC 2.1.2.3). Catalysed by phosphoribosylaminoimidazolecarboxamide formyltransferase / IMP cyclohydrolase: purH (OU5_2839).
(11) 1-(5'-Phosphoribosyl)-5-formamido-4-imidazolecarboxamide <=> IMP. IMP + H2O <=> 1-(5'-Phosphoribosyl)-5-formamido-4-imidazolecarboxamide (R01127, EC 3.5.4.10). Catalysed by phosphoribosylaminoimidazolecarboxamide formyltransferase / IMP cyclohydrolase: purH.

[Reaction sequence 2 (genes listed for only part of it)]
(1) AMP => IMP. Reaction R00181. No gene is listed for this step.
(2) IMP => Inosine. IMP + H2O <=> Inosine + Orthophosphate (R01126, EC 3.1.3.5, 3.1.3.-). Catalysed by 5'-nucleotidase: OU5_1557; 5'/3'-nucleotidase: surE (OU5_2269); GMP/IMP 5'-nucleotidase: OU5_3192.
(3) From the substrate of step 1: AMP => Adenosine. AMP + H2O <=> Adenosine + Orthophosphate (R00183, EC 3.1.3.5). Catalysed by 5'-nucleotidase: OU5_1557; 5'/3'-nucleotidase: surE.
(4) Adenosine => Inosine. Adenosine + H2O <=> Inosine + Ammonia (R01560, EC 3.5.4.4). Catalysed by purine-nucleoside/S-methyl-5'-thioadenosine phosphorylase / adenosine deaminase: OU5_4351.
(5) Inosine <=> Hypoxanthine. Inosine + Orthophosphate <=> Hypoxanthine + alpha-D-Ribose 1-phosphate (R01863, EC 2.4.2.1). Catalysed by purine-nucleoside/S-methyl-5'-thioadenosine phosphorylase / adenosine deaminase: OU5_4351; purine/pyrimidine-nucleoside phosphorylase: OU5_1502.
(6) Hypoxanthine => Xanthine. Hypoxanthine + NAD+ + H2O <=> Xanthine + NADH + H+ (R01768, EC 1.17.1.4). Catalysed by xanthine dehydrogenase YagR molybdenum-binding subunit: OU5_4289; xanthine dehydrogenase YagS FAD-binding subunit: OU5_4288; xanthine dehydrogenase small subunit: OU5_5421; xanthine dehydrogenase large subunit: OU5_5420; xanthine dehydrogenase YagT iron-sulfur-binding subunit: OU5_4287.
(7) Xanthine => Urate. Xanthine + NAD+ + H2O <=> Urate + NADH + H+ (R02103, EC 1.17.1.4). Catalysed by xanthine dehydrogenase YagR molybdenum-binding subunit: OU5_4289; xanthine dehydrogenase YagS FAD-binding subunit: OU5_4288; xanthine dehydrogenase small subunit: OU5_5421; xanthine dehydrogenase large subunit: OU5_5420; xanthine dehydrogenase YagT iron-sulfur-binding subunit: OU5_4287.

[Reaction sequence 3]
(1) IMP => Xanthosine 5'-phosphate. IMP + NAD+ + H2O <=> Xanthosine 5'-phosphate + NADH + H+ (R01130, EC 1.1.1.205). Catalysed by IMP dehydrogenase: OU5_4670.
(2) Xanthosine 5'-phosphate => GMP. ATP + Xanthosine 5'-phosphate + Ammonia <=> AMP + Diphosphate + GMP (R01230, EC 6.3.5.2). Catalysed by GMP synthase (glutamine-hydrolysing): guaA (OU5_4671). Alternatively: ATP + Xanthosine 5'-phosphate + L-Glutamine + H2O <=> AMP + Diphosphate + GMP + L-Glutamate (R01231, EC 6.3.5.2). Catalysed by GMP synthase (glutamine-hydrolysing): guaA.
(3) GMP <=> GDP. ATP + GMP <=> ADP + GDP (R00332, EC 2.7.4.8). Catalysed by guanylate kinase: gmk (OU5_3603).
(4) GDP <=> GTP. ATP + GDP <=> ADP + GTP (R00330, EC 2.7.4.6). Catalysed by nucleoside-diphosphate kinase: ndk (OU5_4652).

[Reaction sequence 4]
(1) IMP => N6-(1,2-Dicarboxyethyl)-AMP. GTP + IMP + L-Aspartate <=> GDP + Orthophosphate + N6-(1,2-Dicarboxyethyl)-AMP (R01135, EC 6.3.4.4). Catalysed by adenylosuccinate synthase: purA (OU5_2928).
(2) N6-(1,2-Dicarboxyethyl)-AMP => AMP. N6-(1,2-Dicarboxyethyl)-AMP <=> Fumarate + AMP (R01083, EC 4.3.2.2). Catalysed by adenylosuccinate lyase: OU5_1181.
(3) AMP <=> ADP. ATP + AMP <=> 2 ADP (R00127, EC 2.7.4.3). Catalysed by adenylate kinase: adk (OU5_2329).
(4) ADP <=> ATP. ATP + NDP <=> ADP + Nucleoside triphosphate (R00331, EC 2.7.4.6). Catalysed by nucleoside-diphosphate kinase: ndk.

[Reaction sequence 5]
(1) ADP => dADP. dADP + Thioredoxin disulfide + H2O <=> Thioredoxin + ADP (R02017, EC 1.17.4.1). Catalysed by ribonucleoside-diphosphate reductase alpha chain: OU5_5047; ribonucleoside-diphosphate reductase beta chain: OU5_4986.
(2) dADP <=> dATP. ATP + dADP <=> ADP + dATP (R01137, EC 2.7.4.6). Catalysed by nucleoside-diphosphate kinase: ndk.
(3) New starting compound: GDP => dGDP. dGDP + Thioredoxin disulfide + H2O <=> GDP + Thioredoxin (R02019, EC 1.17.4.1). Catalysed by ribonucleoside-diphosphate reductase alpha chain: OU5_5047; ribonucleoside-diphosphate reductase beta chain: OU5_4986.
(4) dGDP <=> dGTP. ATP + dGDP <=> ADP + dGTP (R01857, EC 2.7.4.6). Catalysed by nucleoside-diphosphate kinase: ndk.
(5) New starting compound: CDP => dCDP. dCDP + Thioredoxin disulfide + H2O <=> Thioredoxin + CDP (R02024, EC 1.17.4.1). Catalysed by ribonucleoside-diphosphate reductase alpha chain: OU5_5047; ribonucleoside-diphosphate reductase beta chain: OU5_4986.
(6) dCDP => dCTP. ATP + dCDP <=> ADP + dCTP (R02326, EC 2.7.4.6). Catalysed by nucleoside-diphosphate kinase: ndk.
(7) New starting compound: UDP => dUDP. dUDP + Thioredoxin disulfide + H2O <=> Thioredoxin + UDP (R02018, EC 1.17.4.1). Catalysed by ribonucleoside-diphosphate reductase alpha chain: OU5_5047; ribonucleoside-diphosphate reductase beta chain: OU5_4986.
(8) dUDP => dUTP. ATP + dUDP <=> ADP + dUTP (R02331, EC 2.7.4.6). Catalysed by nucleoside-diphosphate kinase: ndk.

[Reaction sequence 6]
(1) GMP => Guanosine. GMP + H2O <=> Guanosine + Orthophosphate (R01227, EC 3.1.3.5, 3.1.3.-). Catalysed by 5'-nucleotidase: OU5_1557; 5'/3'-nucleotidase: surE; GMP/IMP 5'-nucleotidase: OU5_3192.
(2) Guanosine <=> Guanine. Guanosine + Orthophosphate <=> Guanine + alpha-D-Ribose 1-phosphate (R02147, EC 2.4.2.1). Catalysed by purine-nucleoside/S-methyl-5'-thioadenosine phosphorylase / adenosine deaminase: OU5_4351; purine/pyrimidine-nucleoside phosphorylase: OU5_1502.
(3) Guanine => Xanthine. Guanine + H2O <=> Xanthine + Ammonia (R01676, EC 3.5.4.3). Catalysed by guanine deaminase: OU5_5418.
(4) Xanthine => Urate. Reaction R02103 (OU5_4289, OU5_4288, OU5_5421, OU5_5420, OU5_4287), as in step 7 of reaction sequence 2.

[Reaction sequence 7 (genes listed for only part of it)]
(1) Xanthine => Urate. Reaction R02103 (OU5_4289, OU5_4288, OU5_5421, OU5_5420, OU5_4287), as in step 7 of reaction sequence 2.
(2) Urate => 5-Hydroxyisourate. Reaction R02106 or R09514. No gene is listed for this step.
(3) 5-Hydroxyisourate => 5-Hydroxy-2-oxo-4-ureido-2,5-dihydro-1H-imidazole-5-carboxylate. 5-Hydroxyisourate + H2O <=> 5-Hydroxy-2-oxo-4-ureido-2,5-dihydro-1H-imidazole-5-carboxylate (R06601, EC 3.5.2.17). Catalysed by 5-hydroxyisourate hydrolase: OU5_5325.
(4) 5-Hydroxy-2-oxo-4-ureido-2,5-dihydro-1H-imidazole-5-carboxylate => (S)-Allantoin. 5-Hydroxy-2-oxo-4-ureido-2,5-dihydro-1H-imidazole-5-carboxylate <=> (S)-Allantoin + CO2 (R06604, EC 4.1.1.97). Catalysed by 2-oxo-4-hydroxy-4-carboxy-5-ureidoimidazoline decarboxylase: OU5_5323.
(5) (S)-Allantoin <=> Allantoate. (S)-Allantoin + H2O <=> Allantoate (R02425, EC 3.5.2.5). Catalysed by allantoinase: OU5_5324.
(6) Allantoate <=> Urea. Allantoate + H2O <=> (S)-Ureidoglycolate + Urea (R02422, EC 3.5.3.4). Catalysed by allantoicase: alc (OU5_5322).

[Further reactions]
D-Ribose 5-phosphate => 5-Phospho-alpha-D-ribose 1-diphosphate. ATP + D-Ribose 5-phosphate <=> AMP + 5-Phospho-alpha-D-ribose 1-diphosphate (R01049, EC 2.7.6.1). Catalysed by ribose-phosphate pyrophosphokinase: OU5_0236, prs (OU5_4440).
1-(5'-Phosphoribosyl)-5-amino-4-imidazolecarboxamide <=> 5-Amino-4-imidazolecarboxyamide. 1-(5'-Phosphoribosyl)-5-amino-4-imidazolecarboxamide + Diphosphate <=> 5-Amino-4-imidazolecarboxyamide + 5-Phospho-alpha-D-ribose 1-diphosphate (R04378, EC 2.4.2.7). Catalysed by adenine phosphoribosyltransferase: apt (OU5_5435).
AMP => Adenine. AMP + H2O <=> Adenine + D-Ribose 5-phosphate (R00182, EC 3.2.2.4). Catalysed by AMP nucleosidase: OU5_4241; pyrimidine/purine-5'-nucleotide nucleosidase: OU5_6146.
Adenine => Hypoxanthine. Adenine + H2O <=> Hypoxanthine + Ammonia (R01244, EC 3.5.4.2). Catalysed by adenine deaminase: add (OU5_2780).
Hypoxanthine => IMP. IMP + Diphosphate <=> Hypoxanthine + 5-Phospho-alpha-D-ribose 1-diphosphate (R01132, EC 2.4.2.8). Catalysed by hypoxanthine phosphoribosyltransferase: OU5_4467.
dAMP <=> dADP. ATP + dAMP <=> ADP + dADP (R01547, EC 2.7.4.3). Catalysed by adenylate kinase: adk.
dAMP <=> Deoxyadenosine. dAMP + H2O <=> Deoxyadenosine + Orthophosphate (R02088, EC 3.1.3.5). Catalysed by 5'-nucleotidase: OU5_1557; 5'/3'-nucleotidase: surE.
AMP <=> Adenine. AMP + Diphosphate <=> Adenine + 5-Phospho-alpha-D-ribose 1-diphosphate (R00190, EC 2.4.2.7). Catalysed by adenine phosphoribosyltransferase: apt.
Adenosine <=> Adenine. Adenosine + Orthophosphate <=> Adenine + alpha-D-Ribose 1-phosphate (R01561, EC 2.4.2.1). Catalysed by purine-nucleoside/S-methyl-5'-thioadenosine phosphorylase / adenosine deaminase: OU5_4351; purine/pyrimidine-nucleoside phosphorylase: OU5_1502.
Xanthine => Xanthosine 5'-phosphate. Xanthosine 5'-phosphate + Diphosphate <=> Xanthine + 5-Phospho-alpha-D-ribose 1-diphosphate (R02142, EC 2.4.2.22, 2.4.2.8). Catalysed by hypoxanthine phosphoribosyltransferase: OU5_4467; xanthine phosphoribosyltransferase: xpt (OU5_3636).
Xanthosine 5'-phosphate => Xanthosine. Xanthosine 5'-phosphate + H2O <=> Xanthosine + Orthophosphate (R02719, EC 3.1.3.5). Catalysed by 5'-nucleotidase: OU5_1557; 5'/3'-nucleotidase: surE.
Xanthosine <=> Xanthine. Xanthosine + Orthophosphate <=> Xanthine + alpha-D-Ribose 1-phosphate (R02297, EC 2.4.2.1). Catalysed by purine/pyrimidine-nucleoside phosphorylase: OU5_1502.
(S)-Allantoin <=> (R)(-)-Allantoin (R03925, EC 5.1.99.3). Catalysed by allantoin racemase: OU5_5377.
(S)-Ureidoglycolate <=> Urea + Glyoxylate. (S)-Ureidoglycolate <=> Glyoxylate + Urea (R00776, EC 4.3.2.3). Catalysed by ureidoglycolate lyase: allA (OU5_5321).
Urea => HCO3- + Ammonia. Urea + 2 H2O <=> HCO3- + 2 Ammonia (R13420, EC 3.5.1.5). Catalysed by urease subunit alpha: ureC (OU5_2873); urease subunit beta: ureB (OU5_2872); urease subunit gamma: ureA (OU5_2869).
Carbamoyl phosphate => HCO3- + Ammonia. ATP + Ammonia + HCO3- <=> ADP + Carbamoyl phosphate + H2O (R00150, EC 2.7.2.2). Catalysed by carbamate kinase: OU5_4896.
P1,P4-Bis(5'-adenosyl)tetraphosphate => ADP. P1,P4-Bis(5'-adenosyl)tetraphosphate + H2O <=> 2 ADP (R00125, EC 3.6.1.41). Catalysed by bis(5'-nucleosyl)-tetraphosphatase (symmetrical): apaH (OU5_4039).
ATP => AMP. ATP + H2O <=> AMP + Diphosphate (R00087, EC 3.6.1.9). Catalysed by nucleoside triphosphate diphosphatase: OU5_5078.
ATP => 3',5'-Cyclic AMP. ATP <=> 3',5'-Cyclic AMP + Diphosphate (R00089, EC 4.6.1.1). Catalysed by adenylate cyclase, class 1: OU5_3673.
3',5'-Cyclic AMP => AMP. 3',5'-Cyclic AMP + H2O <=> AMP (R00191, EC 3.1.4.53). Catalysed by 3',5'-cyclic-AMP phosphodiesterase: OU5_2961.
ATP => dATP. ATP + Formate <=> dATP + CO2 + H2O (R11634, EC 1.1.98.6). Catalysed by ribonucleoside-triphosphate reductase (formate): OU5_0425.
Guanine => GMP. GMP + Diphosphate <=> Guanine + 5-Phospho-alpha-D-ribose 1-diphosphate (R01229, EC 2.4.2.22, 2.4.2.8). Catalysed by hypoxanthine phosphoribosyltransferase: OU5_4467; xanthine phosphoribosyltransferase: xpt.
dGTP => dGMP. dGTP + H2O <=> dGMP + Diphosphate (R01855, EC 3.6.1.-). Catalysed by XTP/dITP diphosphohydrolase: OU5_3843.
dGMP <=> Deoxyguanosine. dGMP + H2O <=> Deoxyguanosine + Orthophosphate (R01968, EC 3.1.3.5). Catalysed by 5'-nucleotidase: OU5_1557; 5'/3'-nucleotidase: surE.
dGMP <=> dGDP. ATP + dGMP <=> ADP + dGDP (R02090, EC 2.7.4.8). Catalysed by guanylate kinase: gmk.
N6-Succino-2-amino-2'-deoxyadenylate => dZMP. N6-Succino-2-amino-2'-deoxyadenylate <=> dZMP + Fumarate (R12851, EC 4.3.2.2). Catalysed by adenylosuccinate lyase: OU5_1181.
dZMP => dZDP. dZMP + ATP <=> dZDP + ADP (R12852, EC 2.7.4.8). Catalysed by guanylate kinase: gmk.
dZDP => dZTP. dZDP + ATP <=> dZTP + ADP (R12853, EC 2.7.4.6). Catalysed by nucleoside-diphosphate kinase: ndk.
dGTP => Deoxyguanosine. dGTP + H2O <=> Deoxyguanosine + Triphosphate (R01856, EC 3.1.5.1). Catalysed by dGTPase: OU5_1524.
GTP => GMP. GTP + H2O <=> GMP + Diphosphate (R00426, EC 3.6.1.9). Catalysed by nucleoside triphosphate diphosphatase: OU5_5078.
GTP => Guanosine 3'-diphosphate 5'-triphosphate. ATP + GTP <=> AMP + Guanosine 3'-diphosphate 5'-triphosphate (R00429, EC 2.7.6.5). Catalysed by GTP pyrophosphokinase: OU5_5077; GTP diphosphokinase / guanosine-3',5'-bis(diphosphate) 3'-diphosphatase: spoT (OU5_3601).
Guanosine 3'-diphosphate 5'-triphosphate <=> Guanosine 3',5'-bis(diphosphate). Guanosine 3'-diphosphate 5'-triphosphate + H2O <=> Guanosine 3',5'-bis(diphosphate) + Orthophosphate (R03409, EC 3.6.1.11, 3.6.1.40). Catalysed by exopolyphosphatase / guanosine-5'-triphosphate,3'-diphosphate pyrophosphatase: OU5_1048, ppx (OU5_3698).
Guanosine 3',5'-bis(diphosphate) <=> GDP. Guanosine 3',5'-bis(diphosphate) + H2O <=> GDP + Diphosphate (R00336, EC 3.1.7.2). Catalysed by GTP diphosphokinase / guanosine-3',5'-bis(diphosphate) 3'-diphosphatase: spoT.
GTP => 3',5'-Cyclic GMP. GTP <=> 3',5'-Cyclic GMP + Diphosphate (R00434, EC 4.6.1.1). Catalysed by adenylate cyclase, class 1: OU5_3673.
GTP => dGTP. GTP + Formate <=> dGTP + CO2 + H2O (R11633, EC 1.1.98.6). Catalysed by ribonucleoside-triphosphate reductase (formate): OU5_0425.
IDP <=> ITP. ATP + IDP <=> ADP + ITP (R00722, EC 2.7.4.6). Catalysed by nucleoside-diphosphate kinase: ndk.
ITP => IMP. ITP + H2O <=> IMP + Diphosphate (R00720, EC 3.6.1.66). Catalysed by XTP/dITP diphosphohydrolase: OU5_3843; nucleoside triphosphate diphosphatase: OU5_5078.
ADP-ribose => D-Ribose 5-phosphate. ADP-ribose + H2O <=> AMP + D-Ribose 5-phosphate (R01054, EC 3.6.1.13, 3.6.1.-). Catalysed by ADP-ribose diphosphatase: OU5_2963; ADP compounds hydrolase: OU5_3191.
alpha-D-Ribose 1-phosphate <=> D-Ribose 5-phosphate (R01057, EC 5.4.2.2). Catalysed by phosphoglucomutase: OU5_0336; phosphomannomutase / phosphoglucomutase: OU5_3610.
XTP => Xanthosine 5'-phosphate. XTP + H2O <=> Xanthosine 5'-phosphate + Diphosphate (R02720, EC 3.6.1.66). Catalysed by XTP/dITP diphosphohydrolase: OU5_3843.
dIDP <=> dITP. ATP + dIDP <=> ADP + dITP (R03530, EC 2.7.4.6). Catalysed by nucleoside-diphosphate kinase: ndk.
dITP => 2'-Deoxyinosine 5'-phosphate. dITP + H2O <=> 2'-Deoxyinosine 5'-phosphate + Diphosphate (R03531, EC 3.6.1.66). Catalysed by XTP/dITP diphosphohydrolase: OU5_3843.
3'-AMP => Adenosine. 3'-AMP + H2O <=> Adenosine + Orthophosphate (R01562, EC 3.1.3.6). Catalysed by 5'/3'-nucleotidase: surE.
Guanosine 3'-phosphate => Guanosine. Guanosine 3'-phosphate + H2O <=> Guanosine + Orthophosphate (R02148, EC 3.1.3.6). Catalysed by 5'/3'-nucleotidase: surE.
Sulfate => Adenylyl sulfate. ATP + Sulfate <=> Diphosphate + Adenylyl sulfate (R00529, EC 2.7.7.4). Catalysed by bifunctional enzyme CysN/CysC: cysN (OU5_2526); sulfate adenylyltransferase subunit 2: cysD (OU5_2528).
Adenylyl sulfate => 3'-Phosphoadenylyl sulfate. ATP + Adenylyl sulfate <=> ADP + 3'-Phosphoadenylyl sulfate (R00509, EC 2.7.1.25). Catalysed by adenylylsulfate kinase: OU5_3297; bifunctional enzyme CysN/CysC: cysN.

Name of this pathway: Purine metabolism - Pseudomonas mandelii
KEGG pathway pman00230
Class: Metabolism > Nucleotide metabolism

[Modules complete in this genome]
De novo purine biosynthesis, PRPP + glutamine => IMP (M00048)
Adenine ribonucleotide biosynthesis, IMP => ADP,ATP (M00049)
Guanine ribonucleotide biosynthesis, IMP => GDP,GTP (M00050)
Deoxyribonucleotide biosynthesis, ADP/GDP/CDP/UDP => dATP/dGTP/dCTP/dUTP (M00053)
PRPP biosynthesis, ribose-5P => PRPP (M00005)
Guanine ribonucleotide degradation, GMP => Urate (M00959)
Adenine ribonucleotide degradation, AMP => Urate (M00958)
